Steroid degradation - Duffyella gerundensis
KEGG pathway ege00984
Organism: Duffyella gerundensis (Prokaryotes > Bacteria > Enterobacteria > Duffyella)
Genes are placed on KEGG's reference pathway by orthology. The organism may not use every step.
Class: Metabolism > Xenobiotics biodegradation and metabolism

Reactions
* 3-[(3aS,4S,5R,7aS)-5-Hydroxy-7a-methyl-1-oxooctahydro-1H-inden-4-yl]-3-oxopropanoyl-CoA => Acetyl-CoA + (3aS,4S,5R,7aS)-5-Hydroxy-7a-methyl-1-oxooctahydro-1H-indene-4-carboxyl-CoA. 3-[(3aS,4S,5R,7aS)-5-Hydroxy-7a-methyl-1-oxooctahydro-1H-inden-4-yl]-3-oxopropanoyl-CoA + CoA <=> (3aS,4S,5R,7aS)-5-Hydroxy-7a-methyl-1-oxooctahydro-1H-indene-4-carboxyl-CoA + Acetyl-CoA (R13479, EC 2.3.1.16). Catalysed by acetyl-CoA acyltransferase: fadI (EM595_2557), fadA (EM595_3284).
* 9-Carboxy-6-methyl-3,7-dioxononanoyl-CoA => Acetyl-CoA + 7-Carboxy-4-methyl-5-oxoheptanoyl-CoA. 9-Carboxy-6-methyl-3,7-dioxononanoyl-CoA + CoA <=> 7-Carboxy-4-methyl-5-oxoheptanoyl-CoA + Acetyl-CoA (R13483, EC 2.3.1.16). Catalysed by acetyl-CoA acyltransferase: fadI, fadA.
* 3,24-Dioxocholest-4-en-26-oyl-CoA => Propanoyl-CoA + 3-Oxochol-4-en-24-oyl-CoA. 3,24-Dioxocholest-4-en-26-oyl-CoA + CoA <=> 3-Oxochol-4-en-24-oyl-CoA + Propanoyl-CoA (R13467, EC 2.3.1.16). Catalysed by acetyl-CoA acyltransferase: fadI, fadA.
* 3,22-Dioxochol-4-en-24-oyl-CoA => Acetyl-CoA + 3-Oxopregnene-20-carboxyl-CoA. 3,22-Dioxochol-4-en-24-oyl-CoA + CoA <=> 3-Oxopregnene-20-carboxyl-CoA + Acetyl-CoA (R13471, EC 2.3.1.16). Catalysed by acetyl-CoA acyltransferase: fadI, fadA.
